Pathway: Steroid degradation - Herpetosiphon aurantiacus
KEGG pathway hau00984
Organism: Herpetosiphon aurantiacus (Prokaryotes > Bacteria > Chloroflexota > Herpetosiphon)
Genes are placed on KEGG's reference pathway by orthology. The organism may not use every step.
Class: Metabolism > Xenobiotics biodegradation and metabolism

[Reactions]
  3-[(3aS,4S,5R,7aS)-5-Hydroxy-7a-methyl-1-oxooctahydro-1H-inden-4-yl]-3-oxopropanoyl-CoA => Acetyl-CoA + (3aS,4S,5R,7aS)-5-Hydroxy-7a-methyl-1-oxooctahydro-1H-indene-4-carboxyl-CoA. 3-[(3aS,4S,5R,7aS)-5-Hydroxy-7a-methyl-1-oxooctahydro-1H-inden-4-yl]-3-oxopropanoyl-CoA + CoA <=> (3aS,4S,5R,7aS)-5-Hydroxy-7a-methyl-1-oxooctahydro-1H-indene-4-carboxyl-CoA + Acetyl-CoA (R13479, EC 2.3.1.16). Catalysed by acetyl-CoA acyltransferase: Haur_4388, Haur_4393.
  9-Carboxy-6-methyl-3,7-dioxononanoyl-CoA => Acetyl-CoA + 7-Carboxy-4-methyl-5-oxoheptanoyl-CoA. 9-Carboxy-6-methyl-3,7-dioxononanoyl-CoA + CoA <=> 7-Carboxy-4-methyl-5-oxoheptanoyl-CoA + Acetyl-CoA (R13483, EC 2.3.1.16). Catalysed by acetyl-CoA acyltransferase: Haur_4388, Haur_4393.
  3,24-Dioxocholest-4-en-26-oyl-CoA => Propanoyl-CoA + 3-Oxochol-4-en-24-oyl-CoA. 3,24-Dioxocholest-4-en-26-oyl-CoA + CoA <=> 3-Oxochol-4-en-24-oyl-CoA + Propanoyl-CoA (R13467, EC 2.3.1.16). Catalysed by acetyl-CoA acyltransferase: Haur_4388, Haur_4393.
  3,22-Dioxochol-4-en-24-oyl-CoA => Acetyl-CoA + 3-Oxopregnene-20-carboxyl-CoA. 3,22-Dioxochol-4-en-24-oyl-CoA + CoA <=> 3-Oxopregnene-20-carboxyl-CoA + Acetyl-CoA (R13471, EC 2.3.1.16). Catalysed by acetyl-CoA acyltransferase: Haur_4388, Haur_4393.
